L-leucine biosynthesis in Limimaricola soesokkakensis

Class: Amino-acid biosynthesis. Proteins placed by automatic annotation (unreviewed entries).

Sub-pathway: L-leucine from 3-methyl-2-oxobutanoate
Step 1 of 4: 2-isopropylmalate synthase (EC 2.3.3.13). Genes: leuA (CLV79_10244, A0A1X6YTZ5)
  3-methyl-2-oxobutanoate + acetyl-CoA + H2O = (2S)-2-isopropylmalate + CoA + H(+) [RHEA:21524]
Step 2 of 4: 3-isopropylmalate dehydratase (EC 4.2.1.33). Genes: leuD (CLV79_101303, A0A1X6YL12), leuC (CLV79_101304, A0A1X6YL78)
  (2R,3S)-3-isopropylmalate = (2S)-2-isopropylmalate [RHEA:32287]
Step 3 of 4: 3-isopropylmalate dehydrogenase (EC 1.1.1.85). Genes: leuB (CLV79_101300, A0A1X6YLY1)
  (2R,3S)-3-isopropylmalate + NAD(+) = 4-methyl-2-oxopentanoate + CO2 + NADH [RHEA:32271]
Step 4 of 4: branched-chain-amino-acid transaminase (EC 2.6.1.42). Genes: ilvE (CLV79_101137, A0A1X6YPL5)
  L-isoleucine + 2-oxoglutarate = (S)-3-methyl-2-oxopentanoate + L-glutamate [RHEA:24801]
  L-valine + 2-oxoglutarate = 3-methyl-2-oxobutanoate + L-glutamate [RHEA:24813]
  L-leucine + 2-oxoglutarate = 4-methyl-2-oxopentanoate + L-glutamate [RHEA:18321]
